One subsystem of EMBL GEMs Cribrihabitans marinus DSM 29340, a genome-scale metabolic model of Cribrihabitans marinus DSM 29340: 3 reactions and 5 genes.
The model file names no subsystems; reactions are grouped by the subsystem or pathway that their identifiers have in BiGG, VMH, KEGG or MetaCyc, so a group may be only a fragment of its pathway.

- ATP + Bicarbonate + Pyruvate => ADP + H+ + Oxaloacetate + Phosphate in the cytosol. Pyruvate carboxylase (EC 6.4.1.1), encoded by WP_092366193.1 or WP_092370519.1.
- NAD+ + Dihydrolipoamide => H+ + NADH + Lipoamide in the cytosol. Pyruvate dehydrogenase (dihydrolipoamide dehydrogenase) reversible (EC 1.8.1.4), encoded by WP_092369809.1 or WP_092371100.1.
- 2-Oxoglutarate + H+ + Lipoamide <=> CO2 + S Succinyldihydrolipoamide in the cytosol. Oxoglutarate dehydrogenase (lipoamide) (EC 1.2.4.2), encoded by WP_092369821.1.

Subsystem: TCA cycle